# Carbohydrate metabolism > starch metabolism > granule initiation > initiation factor (MRC/PII1)

Organism: Aegilops tauschii
Source: MapMan bin assignment (PLAZA 5.0)

Genes assigned to this bin (1):
- AET6Gv20442000

Identifier: 3.2.1.3
Parent bin: Carbohydrate metabolism > starch metabolism > granule initiation
